Pathway: Degradation of flavonoids - Phycicoccus endophyticus
KEGG pathway pei00946
Organism: Phycicoccus endophyticus (Prokaryotes > Bacteria > Actinomycetota > Phycicoccus)
Projected from a reference pathway through KEGG orthologs, so not all of it need apply to this organism.
Class: Metabolism > Biosynthesis of other secondary metabolites

Reactions
* Daidzin => Daidzein. Daidzin + H2O <=> Daidzein + beta-D-Glucose (R13051, EC 3.2.1.21). Catalysed by beta-glucosidase: H9L10_13090; beta-glucosidase: H9L10_09840.
* Genistin => Genistein. Genistin + H2O <=> Genistein + beta-D-Glucose (R13052, EC 3.2.1.21). Catalysed by beta-glucosidase: H9L10_13090; beta-glucosidase: H9L10_09840.
* Isoquercitrin => Quercetin. Isoquercitrin + H2O <=> Quercetin + beta-D-Glucose (R13065, EC 3.2.1.21). Catalysed by beta-glucosidase: H9L10_13090; beta-glucosidase: H9L10_09840.
* Naringenin 7-O-beta-D-glucoside => Naringenin. Naringenin 7-O-beta-D-glucoside + H2O <=> Naringenin + beta-D-Glucose (R13081, EC 3.2.1.21). Catalysed by beta-glucosidase: H9L10_13090; beta-glucosidase: H9L10_09840.
